# Burkholderia pseudomallei MSHR5864

Carbohydrate-active enzymes of this genome, by CAZy family (locus or protein name [GenBank protein]).
Taxonomy ID: 28450
Lineage: cellular organisms; Bacteria; Pseudomonadati; Pseudomonadota; Betaproteobacteria; Burkholderiales; Burkholderiaceae; Burkholderia; pseudomallei group
Glycoside Hydrolases (GH) in 39 proteins; GlycosylTransferases (GT) in 74 proteins; Carbohydrate Esterases (CE) in 5 proteins; Auxiliary Activitys (AA) in 5 proteins; Carbohydrate-Binding Modules (CBM) in 13 proteins

GH2
  BGI52_04575 [APZ11898.1]
GH3
  BGI52_21430 [APZ15182.1]
  BGI52_12950 [APZ13387.1]
  BGI52_18110 [APZ14281.1]
GH8
  BGI52_21015 [APZ15108.1]
GH13
  BGI52_00320 [APZ14295.1]
  BGI52_00295 [APZ11134.1]
GH15
  BGI52_01940 [APZ11422.1]
GH15+CBM20
  BGI52_26340 [APZ16050.1]
GH18+CBM5+CBM5
  BGI52_16765 [APZ14044.1]
GH20
  BGI52_04965 [APZ11969.1]
GH23
  BGI52_20720 [APZ15053.1]
  BGI52_11875 [APZ13198.1]
  BGI52_06225 [APZ12196.1]
GH23+CBM50+CBM50
  BGI52_00600 [APZ14298.1]
GH24
  BGI52_27945 [APZ16331.1]
GH32
  BGI52_28800 [APZ16492.1]
GH36
  BGI52_23725 [APZ15592.1]
GH37
  BGI52_29490 [APZ16613.1]
GH39
  BGI52_23205 [APZ15502.1]
  BGI52_17805 [APZ14222.1]
GH68
  BGI52_28805 [APZ17112.1]
GH73
  BGI52_06145 [APZ12183.1]
  BGI52_26145 [APZ16016.1]
GH77
  BGI52_00315 [APZ11138.1]
GH79
  BGI52_00255 [APZ11129.1]
GH87
  BGI52_01275 [APZ11300.1]
GH92
  BGI52_26420 [APZ16065.1]
GH102
  BGI52_09460 [APZ12788.1]
GH103
  BGI52_12515 [APZ13308.1]
GH176
  BGI52_29295 [APZ16580.1]
GHnc
  BGI52_07420 [APZ12423.1]
  BGI52_08235 [APZ12570.1]
  BGI52_15050 [APZ13738.1]
GHnc+GH13
  BGI52_00290 [APZ11133.1]
GT1
  BGI52_28770 [APZ16487.1]
GT2
  BGI52_19750 [APZ14872.1]
  BGI52_14050 [APZ13571.1]
  BGI52_22385 [APZ17005.1]
  BGI52_15240 [APZ13774.1]
  BGI52_24705 [APZ15757.1]
  BGI52_24335 [APZ15692.1]
  BGI52_11620 [APZ13157.1]
  BGI52_11585 [APZ13151.1]
  BGI52_24250 [APZ15680.1]
  BGI52_28195 [APZ16377.1]
  BGI52_01835 [APZ11405.1]
  BGI52_11570 [APZ13148.1]
  BGI52_28175 [APZ16373.1]
  BGI52_23430 [APZ15544.1]
  BGI52_20990 [APZ16980.1]
  BGI52_29835 [APZ17133.1]
  BGI52_24730 [APZ15762.1]
  BGI52_11575 [APZ13149.1]
  BGI52_28780 [APZ16488.1]
GT2+GT2
  BGI52_11580 [APZ13150.1]
GT4
  BGI52_13045 [APZ13400.1]
  BGI52_10715 [APZ13009.1]
  BGI52_22370 [APZ15350.1]
  BGI52_01495 [APZ11341.1]
  BGI52_24720 [APZ15760.1]
  BGI52_24685 [APZ15753.1]
  BGI52_01865 [APZ14321.1]
  BGI52_22365 [APZ15349.1]
  BGI52_11615 [APZ14460.1]
  BGI52_04610 [APZ11905.1]
  BGI52_10740 [APZ13014.1]
  BGI52_08055 [APZ12538.1]
  BGI52_04530 [APZ11890.1]
  BGI52_10890 [APZ13039.1]
  BGI52_15095 [APZ13747.1]
  BGI52_04595 [APZ11902.1]
  BGI52_01850 [APZ11408.1]
GT4+GT4
  BGI52_21585 [APZ15207.1]
GT9
  BGI52_01860 [APZ11410.1]
  BGI52_01845 [APZ11407.1]
  BGI52_24740 [APZ17048.1]
  BGI52_12075 [APZ13232.1]
  BGI52_03510 [APZ11706.1]
  BGI52_28180 [APZ16374.1]
  BGI52_11635 [APZ13158.1]
  BGI52_24725 [APZ15761.1]
GT19
  BGI52_14450 [APZ13634.1]
GT20
  BGI52_13035 [APZ13398.1]
  BGI52_02260 [APZ11479.1]
GT21
  BGI52_06070 [APZ12169.1]
  BGI52_13095 [APZ13408.1]
GT28
  BGI52_09585 [APZ12806.1]
GT30
  BGI52_11645 [APZ13160.1]
GT41
  BGI52_08000 [APZ12528.1]
GT51
  BGI52_09845 [APZ12857.1]
  BGI52_14695 [APZ14523.1]
  BGI52_30295 [APZ16753.1]
  BGI52_25025 [APZ15811.1]
  BGI52_08750 [APZ12659.1]
  BGI52_26860 [APZ16141.1]
GT60
  BGI52_25880 [APZ15967.1]
GT83
  BGI52_15255 [APZ13777.1]
GT104
  BGI52_12965 [APZ13390.1]
GT107+GT107
  BGI52_10710 (fragment) [APZ13008.1]
GT112
  BGI52_20530 [APZ15018.1]
GT119
  BGI52_09580 [APZ12805.1]
  BGI52_06645 [APZ12277.1]
GT121
  BGI52_01855 [APZ11409.1]
GTnc
  BGI52_22380 [APZ15352.1]
  BGI52_28185 [APZ16375.1]
  BGI52_10885 [APZ13038.1]
GTnc+GT25
  BGI52_25945 [APZ15980.1]
CE4
  BGI52_14620 [APZ13667.1]
CE9
  BGI52_04985 [APZ11973.1]
CE11
  BGI52_10815 [APZ13027.1]
  BGI52_09620 [APZ12813.1]
AA5+CE3
  BGI52_16465 [APZ13990.1]
AA10
  BGI52_28545 [APZ16442.1]
  BGI52_07900 [APZ12508.1]
CBM13+CBM13+AA5
  BGI52_00180 (fragment) [APZ11114.1]
  BGI52_21385 [APZ15173.1]
CBM48+GH13
  BGI52_00300 [APZ11135.1]
  BGI52_00305 [APZ11136.1]
  BGI52_00310 [APZ11137.1]
CBM50
  BGI52_00400 [APZ11152.1]
  BGI52_15120 [APZ13752.1]
  BGI52_15410 [APZ13804.1]
  BGI52_31005 [APZ16881.1]
  BGI52_21925 [APZ15268.1]